Organism: Streptococcus equi subsp. zooepidemicus H70. Proteins placed by automatic annotation (unreviewed entries).

Sub-pathway: L-cysteine from L-serine
Step 1 of 2: serine O-acetyltransferase (EC 2.3.1.30). Genes: SZO_02140 (C0MFM2)
  L-serine + acetyl-CoA = O-acetyl-L-serine + CoA [RHEA:24560]
Step 2 of 2: cysteine synthase (EC 2.5.1.47). Genes: SZO_04150 (C0MH39)
  O-acetyl-L-serine + hydrogen sulfide = L-cysteine + acetate [RHEA:14829]

Pathway: L-cysteine biosynthesis (amino-acid biosynthesis) in Streptococcus equi subsp. zooepidemicus H70.
